ADP-L-glycero-beta-D-manno-heptose biosynthesis in Fluviicola taffensis DSM 16823

Class: Nucleotide-sugar biosynthesis. Proteins placed by automatic annotation (unreviewed entries).

Sub-pathway: ADP-L-glycero-beta-D-manno-heptose from D-glycero-beta-D-manno-heptose 7-phosphate
Step 4 of 4: ADP-glyceromanno-heptose 6-epimerase (EC 5.1.3.20). Genes: hldD (Fluta_1029, F2I980)
  ADP-D-glycero-beta-D-manno-heptose = ADP-L-glycero-beta-D-manno-heptose [RHEA:17577]
